# RNA degradation - Spiroplasma chinense
KEGG pathway schi03018
Organism: Spiroplasma chinense (Prokaryotes > Bacteria > Mycoplasmatota > Spiroplasma)
The steps and any description are KEGG's general ones. This genome's genes are matched to them by orthology.
Class: Genetic Information Processing > Folding, sorting and degradation

## Genes
* eno (SCHIN_v1c03310): enolase [K01689; EC 4.2.1.11]
* rnr (SCHIN_v1c01130): ribonuclease R [K12573; EC 3.1.13.1]
* rny (SCHIN_v1c04280): ribonucrease Y [K18682; EC 3.1.-.-]
* rnj (SCHIN_v1c03770): ribonuclease J [K12574; EC 3.1.-.-]
* rnj (SCHIN_v1c10020): ribonuclease J [K12574; EC 3.1.-.-]
* pfkA (SCHIN_v1c03380): 6-phosphofructokinase [K00850; EC 2.7.1.11]
* dnaK (SCHIN_v1c04910): molecular chaperone DnaK [K04043]
